MapMan bin: Cell wall organisation > sporopollenin > exine wall formation
Species: Sequoiadendron giganteum
Database: MapMan bin assignment (PLAZA 5.0)
Identifier: 21.8.3
Parent bin: Cell wall organisation > sporopollenin
Child terms with annotated genes: Cell wall organisation > sporopollenin > exine wall formation > exine patterning factor (DEX1) (1); Cell wall organisation > sporopollenin > exine wall formation > exine patterning factor (NEF1) (2); Cell wall organisation > sporopollenin > exine wall formation > primexine deposition factor (NPU) (1)

Cell wall organisation > sporopollenin > exine wall formation > exine patterning factor (DEX1) (1):
SEGI_02222

Cell wall organisation > sporopollenin > exine wall formation > exine patterning factor (NEF1) (2):
SEGI_17725, SEGI_02355

Cell wall organisation > sporopollenin > exine wall formation > primexine deposition factor (NPU) (1):
SEGI_08771
